EMBL GEMs Comamonas terrae NBRC 106524: NAD Metabolism
Organism: Comamonas terrae NBRC 106524
4 reactions and 4 genes.
The model file names no subsystems; reactions are grouped by the subsystem or pathway that their identifiers have in BiGG, VMH, KEGG or MetaCyc, so a group may be only a fragment of its pathway.

1. Nicotinate-mononucleotide adenylyltransferase, EC 6.3.5.1
   ATP + Deamino-NAD+ + L-Glutamine + H2O → AMP + L-Glutamate + H+ + Nicotinamide adenine dinucleotide + Diphosphate  (cytosol)
   Genes: Cte04_RS06140 or mnmA or Cte04_RS18160

2. Nicotinamide ribonucleotide phosphohydrolase, EC 3.1.3.5
   H2O + NMN → Phosphate + N Ribosylnicotinamide C11H15N2O5  (cytosol)
   Genes: Cte04_RS06315

3. Nicotinate D-ribonucleotide synthase (ATP), EC 2.7.1.173
   ATP + Nicotinate D-ribonucleoside → ADP + H+ + Nicotinate D-ribonucleotide  (cytosol)
   Genes: Cte04_RS06315

4. 5'-nucleotidase, EC 3.1.3.5
   H2O + Nicotinate D-ribonucleotide → Phosphate + Nicotinate D-ribonucleoside  (cytosol)